Peptidoglycan biosynthesis in Lactococcus cremoris subsp. cremoris MG1363

Class: Cell wall biogenesis. Proteins placed by automatic annotation (unreviewed entries).

Member: tetrahydrofolate synthase (EC 6.3.2.17); dihydrofolate synthase (EC 6.3.2.12). Genes: folC (llmg_1334, A2RKV9)
  (6S)-5,6,7,8-tetrahydrofolyl-(gamma-L-Glu)(n) + L-glutamate + ATP = (6S)-5,6,7,8-tetrahydrofolyl-(gamma-L-Glu)(n+1) + ADP + phosphate + H(+) [RHEA:10580]
  7,8-dihydropteroate + L-glutamate + ATP = 7,8-dihydrofolate + ADP + phosphate + H(+) [RHEA:23584]
Member: UDP-N-acetylglucosamine 1-carboxyvinyltransferase (EC 2.5.1.7). Genes: murA (llmg_0326, A2RI39), murA (llmg_0517, A2RIM6)
  phosphoenolpyruvate + UDP-N-acetyl-alpha-D-glucosamine = UDP-N-acetyl-3-O-(1-carboxyvinyl)-alpha-D-glucosamine + phosphate [RHEA:18681]
Member: UDP-N-acetylmuramoyl-tripeptide--D-alanyl-D-alanine ligase (EC 6.3.2.10). Genes: murF (llmg_0361, A2RI73)
  D-alanyl-D-alanine + UDP-N-acetyl-alpha-D-muramoyl-L-alanyl-gamma-D-glutamyl-meso-2,6-diaminopimelate + ATP = UDP-N-acetyl-alpha-D-muramoyl-L-alanyl-gamma-D-glutamyl-meso-2,6-diaminopimeloyl-D-alanyl-D-alanine + ADP + phosphate + H(+) [RHEA:28374]
  UDP-N-acetyl-alpha-D-muramoyl-L-alanyl-gamma-D-glutamyl-L-lysine + D-alanyl-D-alanine + ATP = UDP-N-acetyl-alpha-D-muramoyl-L-alanyl-gamma-D-glutamyl-L-lysyl-D-alanyl-D-alanine + ADP + phosphate + H(+) [RHEA:16085]
Member: lipid II isoglutaminyl synthase (glutamine-hydrolyzing) (EC 6.3.5.13); glutaminase (EC 3.5.1.2). Genes: cobQ (llmg_1466, A2RL79)
  beta-D-GlcNAc-(1->4)-Mur2Ac(oyl-L-Ala-gamma-D-Glu-L-Lys-D-Ala-D-Ala)-di-trans,octa-cis-undecaprenyl diphosphate + L-glutamine + ATP + H2O = beta-D-GlcNAc-(1->4)-Mur2Ac(oyl-L-Ala-D-isoglutaminyl-L-Lys-D-Ala-D-Ala)-di-trans,octa-cis-undecaprenyl diphosphate + L-glutamate + ADP + phosphate + H(+) [RHEA:57928]
  L-glutamine + H2O = L-glutamate + NH4(+) [RHEA:15889]
Member: lipid II isoglutaminyl synthase (glutamine-hydrolyzing) (EC 6.3.5.13). Genes: murC2 (llmg_1465, A2RL78)
  beta-D-GlcNAc-(1->4)-Mur2Ac(oyl-L-Ala-gamma-D-Glu-L-Lys-D-Ala-D-Ala)-di-trans,octa-cis-undecaprenyl diphosphate + L-glutamine + ATP + H2O = beta-D-GlcNAc-(1->4)-Mur2Ac(oyl-L-Ala-D-isoglutaminyl-L-Lys-D-Ala-D-Ala)-di-trans,octa-cis-undecaprenyl diphosphate + L-glutamate + ADP + phosphate + H(+) [RHEA:57928]
  beta-D-GlcNAc-(1->4)-Mur2Ac(oyl-L-Ala-gamma-D-Glu-L-Lys-D-Ala-D-Ala)-di-trans,octa-cis-undecaprenyl diphosphate + ATP = beta-D-GlcNAc-(1->4)-Mur2Ac(oyl-L-Ala-gamma-D-O-P-Glu-L-Lys-D-Ala-D-Ala)-di-trans,octa-cis-undecaprenyl diphosphate + ADP [RHEA:59488]
  beta-D-GlcNAc-(1->4)-Mur2Ac(oyl-L-Ala-gamma-D-O-P-Glu-L-Lys-D-Ala-D-Ala)-di-trans,octa-cis-undecaprenyl diphosphate + NH4(+) = beta-D-GlcNAc-(1->4)-Mur2Ac(oyl-L-Ala-D-isoglutaminyl-L-Lys-D-Ala-D-Ala)-di-trans,octa-cis-undecaprenyl diphosphate + phosphate + H(+) [RHEA:57932]
Other members. Genes: dacA (llmg_2560, A2RP76)
